Protein homeostasis > proteolysis > cysteine-type peptidase activities > C26-class gamma-glutamyl peptidase
Oryza alta, MapMan bin assignment (PLAZA 5.0)

Identifier: 19.4.1.5
Parent bin: Protein homeostasis > proteolysis > cysteine-type peptidase activities

Genes assigned to this bin (5):
- GWHGAZTO015672
- GWHGAZTO016822
- GWHGAZTO075981
- GWHGAZTO026032
- GWHGAZTO068561
